Atrazine degradation - Bradyrhizobium yuanmingense CB1024
KEGG pathway byu00791
Organism: Bradyrhizobium yuanmingense CB1024 (Prokaryotes > Bacteria > Alphaproteobacteria > Hyphomicrobiales)
Projected from a reference pathway through KEGG orthologs, so not all of it need apply to this organism.
Only part of this genome's gene assignments is listed here.
Class: Metabolism > Xenobiotics biodegradation and metabolism

Reactions
* Urea => CO2. Urea + H2O <=> CO2 + 2 Ammonia (R00131, EC 3.5.1.5). Catalysed by urease subunit alpha: ureC (N2605_29790).
* Urea-1-carboxylate => CO2. Urea-1-carboxylate + H2O <=> 2 CO2 + 2 Ammonia (R00005, EC 3.5.1.54). Catalysed by allophanate hydrolase: atzF (N2605_32810).
* Urea => HCO3-. Urea + 2 H2O <=> HCO3- + 2 Ammonia (R13420, EC 3.5.1.5). Catalysed by urease subunit alpha: ureC.
